Chorismate biosynthesis in Arabidopsis lyrata subsp. lyrata

Class: Metabolic intermediate biosynthesis. Proteins placed by automatic annotation (unreviewed entries).

Sub-pathway: chorismate from D-erythrose 4-phosphate and phosphoenolpyruvate
Step 1 of 7: 3-deoxy-7-phosphoheptulonate synthase (EC 2.5.1.54). Genes: ARALYDRAFT_472481 (D7KLQ8), DHS2 (ARALYDRAFT_491335, D7M8Q4), DHS1 (ARALYDRAFT_912490, D7M981), ARALYDRAFT_355876 (D7MJ03)
  D-erythrose 4-phosphate + phosphoenolpyruvate + H2O = 7-phospho-2-dehydro-3-deoxy-D-arabino-heptonate + phosphate [RHEA:14717]
Step 5 of 7: shikimate kinase (EC 2.7.1.71). Genes: ARALYDRAFT_320039 (D7LCM2), ARALYDRAFT_490732 (D7M8K9)
  shikimate + ATP = 3-phosphoshikimate + ADP + H(+) [RHEA:13121]
Step 6 of 7: 3-phosphoshikimate 1-carboxyvinyltransferase (EC 2.5.1.19). Genes: ARALYDRAFT_474025 (D7KD66), ARALYDRAFT_483663 (D7LCH4)
  3-phosphoshikimate + phosphoenolpyruvate = 5-O-(1-carboxyvinyl)-3-phosphoshikimate + phosphate [RHEA:21256]
Step 7 of 7: chorismate synthase (EC 4.2.3.5). Genes: ARALYDRAFT_891719 (D7KD60)
  5-O-(1-carboxyvinyl)-3-phosphoshikimate = chorismate + phosphate [RHEA:21020]

Not placed at a step:
Other members. Genes: ARALYDRAFT_477938 (D7L5G1)
